Prephenate biosynthesis in Kinneretia aquatilis

Class: Metabolic intermediate biosynthesis. Proteins placed by automatic annotation (unreviewed entries).

Sub-pathway: prephenate from chorismate
Step 1 of 1: chorismate mutase (EC 5.4.99.5); prephenate dehydratase (EC 4.2.1.51). Genes: C1O66_22460 (A0A2N8KSM3)
  chorismate = prephenate [RHEA:13897]
  prephenate + H(+) = 3-phenylpyruvate + CO2 + H2O [RHEA:21648]
